Wybutosine-tRNA(Phe) biosynthesis in Besnoitia besnoiti

Class: tRNA modification. Proteins placed by automatic annotation (unreviewed entries).

Member: tRNA 4-demethylwyosine synthase (AdoMet-dependent) (EC 4.1.3.44). Genes: BESB_038150 (A0A2A9MND1)
  N(1)-methylguanosine(37) in tRNA(Phe) + pyruvate + S-adenosyl-L-methionine = 4-demethylwyosine(37) in tRNA(Phe) + 5'-deoxyadenosine + L-methionine + CO2 + H2O [RHEA:36347]
Member: tRNA(Phe) 7-[(3-amino-3-carboxypropyl)-4-demethylwyosine(37)-N(4)]-methyltransferase (EC 2.1.1.282). Genes: BESB_054590 (A0A2A9MBE2)
  4-demethyl-7-[(3S)-3-amino-3-carboxypropyl]wyosine(37) in tRNA(Phe) + S-adenosyl-L-methionine = 7-[(3S)-3-amino-3-carboxypropyl]wyosine(37) in tRNA(Phe) + S-adenosyl-L-homocysteine + H(+) [RHEA:36635]
